A KEGG organism pathway
Organism: Paenibacillus polymyxa CR1 (Prokaryotes > Bacteria > Bacilli > Paenibacillus)
Projected from a reference pathway through KEGG orthologs, so not all of it need apply to this organism.

## Interactions and regulation (reference wiring, genes placed by orthology)
* Vancomycin is linked to X809_03015 [vanSB] (relation type not given).
* X809_03015 [vanSB] activates X809_11675 [vanRC] by phosphorylation.
* X809_11675 [vanRC] induces expression of X809_02420 [vanY].

## Genes
* X809_03015: histidine kinase [K18345; EC 2.7.13.3]
* X809_11675: DeoR faimly transcriptional regulator [K18349]
* ddl (X809_03545): D-alanine--D-alanine ligase [K01921; EC 6.3.2.4]
* X809_10845: D-alanine--D-alanine ligase [K01921; EC 6.3.2.4]
* X809_06760: alanine racemase [K01775; EC 5.1.1.1]
* X809_32690: UDP-N-acetylmuramoyl-tripeptide--D-alanyl-D-alanine ligase [K01929; EC 6.3.2.10]
* X809_17550: phospho-N-acetylmuramoyl-pentapeptide-transferase [K01000; EC 2.7.8.13]
* X809_02350: UDP-diphospho-muramoylpentapeptide beta-N-acetylglucosaminyltransferase [K02563; EC 2.4.1.227]
* X809_32680: UDP-diphospho-muramoylpentapeptide beta-N-acetylglucosaminyltransferase [K02563; EC 2.4.1.227]
* X809_02420: peptidase M15 [K07260; EC 3.4.17.14]

This pathway is Vancomycin resistance - Paenibacillus polymyxa CR1.
KEGG pathway ppol01502
Class: Human Diseases > Drug resistance: antimicrobial

Vancomycin (VCM) is a glycopeptide antibiotic agent that inhibits the synthesis of peptidolgycan in the production of bacterial cell walls. It is active in most Gram-positive bacteria and acts by binding to the D-Ala-D-Ala C-terminus of pentapeptide, thus blocking the addition of subunits to the peptidoglycan backbone. The resistance to VCM was first described among enterococci in the late 1980s in Europe. Subsequently, vancomycin-resistant enteococci (VRE) have been observed in many countries. The genes encoding resistance are carried on plasmids that can tranfer themselves from cell to cell and on tranponsons that can jump from plamids to the chromosome. Up to now, at least six resistance operon types are characterized, namely VanA, VanB, VanC, VanD, VanE and VanG. The VanA and VanB operons are detected on plasmids or in the chromosome, whereas the rest are found in the chromosome. In addition, Streptomyces, which is non-pathogenic, non-glycopeptide-producing actinomycete, also shows high-level resistance to VCM. In Streptomyces, novel genes (vanK and vanJ) are characterized with no counterparts found in the resistance clusters of pathogenic bacteria. The expression of vancomycin resistance pathway is induced by the VanS-VanR two component system, and D-Ala-D-Lac or D-Ala-D-Ser dipsipeptides are formed in place of D-Ala-D-Ala dipeptide. Thus, VCM cannot bind to pentadepsipeptide[D-Lac] or pentadepsipeptide[D-Ser]. The D-Ala-D-Lac variation shows high levels of resistance to VCM, especially in VanA type, wheras the D-Ala-D-Ser variation shows low levels of resistance. The modified pepidoglycan can interact with cross-linking enzymes (PBPs), thus cell wall is successfully formed.
